Alpha-ribazole biosynthesis in Xenorhabdus khoisanae

Class: Nucleoside biosynthesis. Proteins placed by automatic annotation (unreviewed entries).

Sub-pathway: alpha-ribazole from 5,6-dimethylbenzimidazole
Step 1 of 2: nicotinate-nucleotide--dimethylbenzimidazole phosphoribosyltransferase (EC 2.4.2.21). Genes: cobT (AB204_16530, A0A0J5FPL5)
  5,6-dimethylbenzimidazole + nicotinate beta-D-ribonucleotide = alpha-ribazole 5'-phosphate + nicotinate + H(+) [RHEA:11196]
